# RNA processing > messenger ribonucleoparticle (mRNP) export > TREX-2 mRNP trafficking complex > centrin component CEN1/2

Organism: Solanum lycopersicum
Source: MapMan bin assignment (PLAZA 5.0)

Genes assigned to this bin (2):
- LOC101244728 (caltractin)
- LOC101265816 (caltractin)

Identifier: 16.10.2.3
Parent bin: RNA processing > messenger ribonucleoparticle (mRNP) export > TREX-2 mRNP trafficking complex
